One subsystem of EMBL GEMs Simplicispira psychrophila DSM 11588, a genome-scale metabolic model of Simplicispira psychrophila DSM 11588: 11 reactions and 11 genes.
The model file names no subsystems; reactions are grouped by the subsystem or pathway that their identifiers have in BiGG, VMH, KEGG or MetaCyc, so a group may be only a fragment of its pathway.

reaction | equation | compartment | EC | gene rule | PMID
Alanine racemase | L-Alanine ⇌ D-Alanine | cytosol | 5.1.1.1 | WP_027994855.1 | -
D-Amino acid dehydrogenase | D-Alanine + FAD + H2O → FADH2 + Ammonium + Pyruvate | cytosol | 1.4.99.1 | WP_027996091.1 | -
L-alanine transaminase | 2-Oxoglutarate + L-Alanine ⇌ L-Glutamate + Pyruvate | cytosol | 2.6.1.2 | WP_027995288.1 or WP_027995622.1 or WP_027995900.1 | -
Aspartate transaminase | 2-Oxoglutarate + L-Aspartate ⇌ L-Glutamate + Oxaloacetate | cytosol | 2.6.1.1 | WP_027995288.1 or WP_027995622.1 or WP_027996307.1 | -
E L-alanine-alpha-keto acid aminotransferase | L-Alanine + Oxaloacetate ⇌ L-Aspartate + Pyruvate | cytosol | 2.6.1.12 | WP_027996383.1 | -
Asparagine synthase (glutamine-hydrolysing) | L-Aspartate + ATP + L-Glutamine + H2O → AMP + L-Asparagine + L-Glutamate + H+ + Diphosphate | cytosol | 6.3.5.4 | WP_027994485.1 | -
L-asparaginase | L-Asparagine + H2O → L-Aspartate + Ammonium | cytosol | 3.5.1.38 | WP_027995036.1 | -
Asparagine synthetase | L-Aspartate + ATP + Ammonium → AMP + L-Asparagine + H+ + Diphosphate | cytosol | 6.3.1.1 | WP_027995036.1 | -
L-aspartate oxidase | L-Aspartate + H2O + O2 → Hydrogen peroxide + Ammonium + Oxaloacetate | cytosol | 1.4.3.2 | WP_027995167.1 | -
Aspartate semialdehyde dehydrogenase  irreversible | 4-Phospho-L-aspartate + H+ + NADPH → L-Aspartate 4-semialdehyde + NADP+ + Phosphate | cytosol | 1.2.1.11 | WP_027995274.1 | -
L-asparaginase | L-Asparagine + H2O → L-Aspartate + Ammonium | periplasm | 3.5.1.38 | WP_027995036.1 | -

Subsystem: Alanine and Aspartate Metabolism